Organism: Punica granatum
Source: MapMan bin assignment (PLAZA 5.0)

Genes assigned to this bin (1):
- PGR119G1074

MapMan bin: RNA processing > pre-mRNA splicing > spliceosome-associated non-snRNP MOS4-associated complex (MAC) > associated components > component CRN/MAC10
Identifier: 16.2.5.2.6
Parent bin: RNA processing > pre-mRNA splicing > spliceosome-associated non-snRNP MOS4-associated complex (MAC) > associated components
